A KEGG organism pathway
Organism: Pseudoalteromonas nigrifaciens (Prokaryotes > Bacteria > other Gammaproteobacteria > Pseudoalteromonas)
Derived from the reference map by orthology, which does not show that the pathway is active here.

Reaction sequence 1:
(1) L-Glutamate => L-Glutamyl-tRNA(Glu). tRNA(Glu) + L-Glutamate + ATP <=> L-Glutamyl-tRNA(Glu) + Diphosphate + AMP (R05578, EC 6.1.1.17). Catalysed by glutamyl-tRNA synthetase: gltX (PNIG_a0761).
(2) L-Glutamyl-tRNA(Glu) => (S)-4-Amino-5-oxopentanoate. L-Glutamyl-tRNA(Glu) + NADPH + H+ <=> (S)-4-Amino-5-oxopentanoate + tRNA(Glu) + NADP+ (R04109, EC 1.2.1.70). Catalysed by glutamyl-tRNA reductase: hemA (PNIG_a1275).
(3) (S)-4-Amino-5-oxopentanoate => 5-Aminolevulinate. 5-Aminolevulinate <=> (S)-4-Amino-5-oxopentanoate (R02272, EC 5.4.3.8). Catalysed by glutamate-1-semialdehyde 2,1-aminomutase: hemL (PNIG_a2928).
(4) 5-Aminolevulinate => Porphobilinogen. 2 5-Aminolevulinate <=> Porphobilinogen + 2 H2O (R00036, EC 4.2.1.24). Catalysed by porphobilinogen synthase: hemB (PNIG_a3721).
(5) Porphobilinogen => Hydroxymethylbilane. 4 Porphobilinogen + H2O <=> Hydroxymethylbilane + 4 Ammonia (R00084, EC 2.5.1.61). Catalysed by hydroxymethylbilane synthase: hemC (PNIG_a0120).
(6) Hydroxymethylbilane => Uroporphyrinogen III. Hydroxymethylbilane <=> Uroporphyrinogen III + H2O (R03165, EC 4.2.1.75). Catalysed by uroporphyrinogen III methyltransferase / synthase: hemDX (PNIG_a0121).
(7) Uroporphyrinogen III => Coproporphyrinogen III. Uroporphyrinogen III <=> Coproporphyrinogen III + 4 CO2 (R03197, EC 4.1.1.37). Catalysed by uroporphyrinogen decarboxylase: hemE (PNIG_a3678).
(8) Coproporphyrinogen III => Protoporphyrinogen IX. Coproporphyrinogen III + Oxygen <=> Protoporphyrinogen IX + 2 CO2 + 2 H2O (R03220, EC 1.3.3.3). Catalysed by coproporphyrinogen III oxidase: hemF (PNIG_a0037). Alternatively: Coproporphyrinogen III + 2 S-Adenosyl-L-methionine <=> Protoporphyrinogen IX + 2 CO2 + 2 L-Methionine + 2 5'-Deoxyadenosine (R06895, EC 1.3.98.3). Catalysed by oxygen-independent coproporphyrinogen III oxidase: hemN (PNIG_a3507).
(9) Protoporphyrinogen IX => Protoporphyrin. Protoporphyrinogen IX + 3 Acceptor <=> Protoporphyrin + 3 Reduced acceptor (R12605, EC 1.3.99.-). Catalysed by protoporphyrinogen IX oxidase: PNIG_a2926.
(10) Protoporphyrin => Heme. Protoporphyrin + Fe2+ <=> Heme + 2 H+ (R00310, EC 4.98.1.1). Catalysed by protoporphyrin/coproporphyrin ferrochelatase: hemH (PNIG_b0142).

Reaction sequence 2:
(1) Cob(II)yrinate a,c diamide => Adenosyl cobyrinate a,c diamide. 2 ATP + 2 Cob(II)yrinate a,c diamide + [Reduced NADPH---hemoprotein reductase] <=> 2 Triphosphate + 2 Adenosyl cobyrinate a,c diamide + [Oxidized NADPH---hemoprotein reductase] (R12184, EC 2.5.1.17). Catalysed by cob(I)alamin adenosyltransferase: cobO (PNIG_a3269).
(2) Adenosyl cobyrinate a,c diamide => Adenosyl cobyrinate hexaamide. Adenosyl cobyrinate a,c diamide + 4 L-Glutamine + 4 ATP + 4 H2O <=> Adenosyl cobyrinate hexaamide + 4 L-Glutamate + 4 Orthophosphate + 4 ADP (R05225, EC 6.3.5.10). Catalysed by adenosylcobyric acid synthase: cobQ (PNIG_a3270).
(3) Adenosyl cobyrinate hexaamide => Adenosyl cobinamide. ATP + Adenosyl cobyrinate hexaamide + (R)-1-Aminopropan-2-ol <=> ADP + Orthophosphate + Adenosyl cobinamide (R07302, EC 6.3.1.10). Catalysed by adenosylcobinamide-phosphate synthase: cbiB (PNIG_a0659).
(4) Adenosyl cobinamide => Adenosyl cobinamide phosphate. Adenosyl cobinamide + ATP <=> Adenosyl cobinamide phosphate + ADP (R05221, EC 2.7.1.156). Catalysed by adenosylcobinamide kinase / adenosylcobinamide-phosphate guanylyltransferase: cobP (PNIG_a3790). Alternatively: Adenosyl cobinamide + GTP <=> Adenosyl cobinamide phosphate + GDP (R06558, EC 2.7.1.156). Catalysed by adenosylcobinamide kinase / adenosylcobinamide-phosphate guanylyltransferase: cobP.
- Alternative to steps 3-4: Adenosyl cobyrinate hexaamide => Adenosyl cobinamide phosphate. Adenosyl cobyrinate hexaamide + D-1-Aminopropan-2-ol O-phosphate + ATP <=> Adenosyl cobinamide phosphate + ADP + Orthophosphate (R06529, EC 6.3.1.10). Catalysed by adenosylcobinamide-phosphate synthase: cbiB.
(5) Adenosyl cobinamide phosphate => Adenosine-GDP-cobinamide. Adenosyl cobinamide phosphate + GTP <=> Adenosine-GDP-cobinamide + Diphosphate (R05222, EC 2.7.7.62). Catalysed by adenosylcobinamide kinase / adenosylcobinamide-phosphate guanylyltransferase: cobP.
(6) New starting compound: Dimethylbenzimidazole => N1-(5-Phospho-alpha-D-ribosyl)-5,6-dimethylbenzimidazole. Nicotinate D-ribonucleotide + Dimethylbenzimidazole <=> Nicotinate + N1-(5-Phospho-alpha-D-ribosyl)-5,6-dimethylbenzimidazole + H+ (R04148, EC 2.4.2.21). Catalysed by nicotinate-nucleotide--dimethylbenzimidazole phosphoribosyltransferase: cobU (PNIG_a3792).
(7) N1-(5-Phospho-alpha-D-ribosyl)-5,6-dimethylbenzimidazole => alpha-Ribazole. N1-(5-Phospho-alpha-D-ribosyl)-5,6-dimethylbenzimidazole + H2O <=> alpha-Ribazole + Orthophosphate (R04594, EC 3.1.3.73). Catalysed by alpha-ribazole phosphatase: cobC2 (PNIG_a3794).
(8) Adenosine-GDP-cobinamide + alpha-Ribazole => Cobamide coenzyme. Cobamide coenzyme + GMP <=> Adenosine-GDP-cobinamide + alpha-Ribazole (R05223, EC 2.7.8.26). Catalysed by adenosylcobinamide-GDP ribazoletransferase: cobS (PNIG_a3791).

Reaction sequence 3:
(1) L-Glutamyl-tRNA(Glu) => (S)-4-Amino-5-oxopentanoate. Reaction R04109 (hemA), as in step 2 of reaction sequence 1.
(2) (S)-4-Amino-5-oxopentanoate => 5-Aminolevulinate. Reaction R02272 (hemL), as in step 3 of reaction sequence 1.
(3) 5-Aminolevulinate => Porphobilinogen. Reaction R00036 (hemB), as in step 4 of reaction sequence 1.
(4) Porphobilinogen => Hydroxymethylbilane. Reaction R00084 (hemC), as in step 5 of reaction sequence 1.
(5) Hydroxymethylbilane => Uroporphyrinogen III. Reaction R03165 (hemDX), as in step 6 of reaction sequence 1.
(6) Uroporphyrinogen III => Precorrin 2. 2 S-Adenosyl-L-methionine + Uroporphyrinogen III <=> 2 S-Adenosyl-L-homocysteine + Precorrin 2 (R03194, EC 2.1.1.107). Catalysed by uroporphyrin-III C-methyltransferase / precorrin-2 dehydrogenase / sirohydrochlorin ferrochelatase: cysG (PNIG_a0249); uroporphyrinogen III methyltransferase / synthase: hemDX.
(7) Precorrin 2 => Sirohydrochlorin. Precorrin 2 + NAD+ <=> Sirohydrochlorin + NADH + H+ (R03947, EC 1.3.1.76). Catalysed by uroporphyrin-III C-methyltransferase / precorrin-2 dehydrogenase / sirohydrochlorin ferrochelatase: cysG.
(8) Sirohydrochlorin => Siroheme. Siroheme + 2 H+ <=> Fe2+ + Sirohydrochlorin (R02864, EC 4.99.1.4). Catalysed by uroporphyrin-III C-methyltransferase / precorrin-2 dehydrogenase / sirohydrochlorin ferrochelatase: cysG.

Further reactions:
- Coproporphyrin III => Fe-coproporphyrin III. Fe-coproporphyrin III + 2 H+ <=> Coproporphyrin III + Fe2+ (R11329, EC 4.99.1.9). Catalysed by protoporphyrin/coproporphyrin ferrochelatase: hemH.
- Cob(I)yrinate a,c diamide => Adenosyl cobyrinate a,c diamide. Cob(I)yrinate a,c diamide + ATP <=> Adenosyl cobyrinate a,c diamide + Triphosphate (R05220, EC 2.5.1.17). Catalysed by cob(I)alamin adenosyltransferase: cobO.
- Uroporphyrinogen I => Coproporphyrinogen I. Uroporphyrinogen I <=> Coproporphyrinogen I + 4 CO2 (R04972, EC 4.1.1.37). Catalysed by uroporphyrinogen decarboxylase: hemE.
- Fe2+ => Fe3+. Oxygen + 4 Fe2+ + 4 H+ <=> 4 Fe3+ + 2 H2O (R00078, EC 1.16.3.1). Catalysed by bacterioferritin: bfr (PNIG_b0404), bfr (PNIG_b0405).
- Heme => Heme O. Heme + H2O + trans,trans-Farnesyl diphosphate <=> Heme O + Diphosphate (R07411, EC 2.5.1.141). Catalysed by heme o synthase: cyoE (PNIG_a3638), cyoE (PNIG_a2898).
- Heme O => Heme A. Heme O + H2O + 2 Acceptor <=> Heme A + 2 Reduced acceptor (R07412, EC 1.17.99.9). Catalysed by heme a synthase: PNIG_a3639.
- Cob(I)alamin => Cobamide coenzyme. ATP + Cob(I)alamin <=> Triphosphate + Cobamide coenzyme (R01492, EC 2.5.1.17). Catalysed by cob(I)alamin adenosyltransferase: cobO.
- Cobinamide => Adenosyl cobinamide. ATP + Cobinamide <=> Triphosphate + Adenosyl cobinamide (R07268, EC 2.5.1.17). Catalysed by cob(I)alamin adenosyltransferase: cobO.

The pathway described above: Porphyrin metabolism - Pseudoalteromonas nigrifaciens
KEGG pathway png00860
Class: Metabolism > Metabolism of cofactors and vitamins

Modules complete in this genome:
- Heme biosynthesis, plants and bacteria, glutamate => heme (M00121)
- Cobalamin biosynthesis, cobyrinate a,c-diamide => cobalamin (M00122)
- Siroheme biosynthesis, glutamyl-tRNA => siroheme (M00846)
